# Sike1
Organism: Rattus norvegicus (translated from human by orthology)
Identifier: Q5FWT9
Protein name: Suppressor of IKBKE 1

Regulation collected from pathway and interaction resources:
- A6IH00 activates Sike1 [HPRD, InnateDB, PhosphoPoint, PhosphoSite, SIGNOR, iPTMnet; PMID 16281057, 23649622]
- A6J4J4 acts on Sike1 [SPIKE; PMID 17525332]
- E2f4 regulates transcription of Sike1 [HTRIdb; PMID 17531812]
- Foxp3 regulates transcription of Sike1 [HTRIdb; PMID 20554955]
- Phosphorylation at Ser133 by A6IH00 [PhosphoSite, SIGNOR; PMID 23649622]
- Phosphorylation at Ser185 by A6IH00 [PhosphoSite, SIGNOR; PMID 23649622]
- Phosphorylation at Ser187 by A6IH00 [PhosphoSite, SIGNOR; PMID 23649622]
- Phosphorylation at Ser188 by A6IH00 [PhosphoSite, SIGNOR; PMID 23649622]
- Phosphorylation at Ser190 by A6IH00 [PhosphoSite, SIGNOR; PMID 23649622]
- Phosphorylation at Ser198 by A6IH00 [PhosphoSite, SIGNOR; PMID 23649622]
- Binding partners, no direction known: A0A8I6GKK8 [HINT, IntAct, SPIKE; PMID 18782753, 33961781]; Sike1 [HINT, HPRD; PMID 18782753, 30622739, 16281057]; Strn3 [HINT, HuRI, IntAct; PMID 18782753, 24366813, 26496610, 30622739, 33961781, 35271311, 32296183]; Stx11 [HINT, HuRI, IntAct; PMID 33961781, 32296183]; Zc2hc1c [HINT, HuRI; PMID 33961781]